Target: ZNF691
Organism: Homo sapiens
Evidence: text mining, prediction, high-throughput screens or automatic expansion of pathway diagrams; not curated as such by hand
Identifier: Q5VV52
Protein name: Zinc finger protein 691

Text-mined or predicted regulation:
- E2F4 (Transcription factor E2F4) regulates transcription of ZNF691 [HTRIdb, PAZAR, DoRothEA confidence D; PMID 17531812]
- Transcription factors without a cited paper, each regulates transcription of ZNF691: CEBPZ, STAT5A [ReMap, DoRothEA confidence D]; CTCF, EGR1, ETS1, HNF4A, STAT1 [PAZAR, DoRothEA confidence D]; FOS [ENCODE-proximal, PAZAR, DoRothEA confidence D]; IRF3 [ARACNe-GTEx, ReMap, DoRothEA confidence C]; NFYA, NFYB, SP1 [ENCODE-proximal]